Organism: Hydrocarboniphaga effusa AP103. Proteins placed by automatic annotation (unreviewed entries).

Sub-pathway: lipid IV(A) from (3R)-3-hydroxytetradecanoyl-[acyl-carrier-protein] and UDP-N-acetyl-alpha-D-glucosamine
Step 1 of 6: acyl-[acyl-carrier-protein]--UDP-N-acetylglucosamine O-acyltransferase (EC 2.3.1.129). Genes: lpxA (WQQ_46210, I8HXP0)
  a (3R)-hydroxyacyl-[ACP] + UDP-N-acetyl-alpha-D-glucosamine = a UDP-3-O-[(3R)-3-hydroxyacyl]-N-acetyl-alpha-D-glucosamine + holo-[ACP] [RHEA:67812]
Step 2 of 6: UDP-3-O-acyl-N-acetylglucosamine deacetylase (EC 3.5.1.108). Genes: lpxC (WQQ_27610, I7ZBC7)
  a UDP-3-O-[(3R)-3-hydroxyacyl]-N-acetyl-alpha-D-glucosamine + H2O = a UDP-3-O-[(3R)-3-hydroxyacyl]-alpha-D-glucosamine + acetate [RHEA:67816]
Step 4 of 6: UDP-2,3-diacylglucosamine diphosphatase (EC 3.6.1.54). Genes: lpxH (WQQ_44560, I8HXD2)
  UDP-2-N,3-O-bis[(3R)-3-hydroxytetradecanoyl]-alpha-D-glucosamine + H2O = 2-N,3-O-bis[(3R)-3-hydroxytetradecanoyl]-alpha-D-glucosaminyl 1-phosphate + UMP + 2 H(+) [RHEA:25213]
Step 6 of 6: tetraacyldisaccharide 4'-kinase (EC 2.7.1.130). Genes: lpxK (WQQ_31560, I7ZCI5)
  a lipid A disaccharide + ATP = a lipid IVA + ADP + H(+) [RHEA:67840]

Pathway: lipid IV(A) biosynthesis (glycolipid biosynthesis) in Hydrocarboniphaga effusa AP103.
